A KEGG organism pathway
Organism: Sphaerotilus microaerophilus (Prokaryotes > Bacteria > Betaproteobacteria > Sphaerotilus)
Genes are placed on KEGG's reference pathway by orthology. The organism may not use every step.

## Genes
  mfd (CATMQ487_33880): (GenBank) transcription-repair-coupling factor [K03723; EC 5.6.2.4]
  uvrA_1 (CATMQ487_00020): (GenBank) UvrABC system protein A [K03701]
  uvrA_2 (CATMQ487_02490): (GenBank) UvrABC system protein A [K03701]
  uvrB (CATMQ487_14660): (GenBank) UvrABC system protein B [K03702]
  uvrC (CATMQ487_30780): (GenBank) UvrABC system protein C [K03703]
  CATMQ487_37050: hypothetical protein [K03657; EC 5.6.2.4]
  CATMQ487_38240: DNA helicase [K03657; EC 5.6.2.4]
  polA (CATMQ487_14490): (GenBank) DNA polymerase I [K02335; EC 2.7.7.7]
  ligA (CATMQ487_24230): (GenBank) DNA ligase [K01972; EC 6.5.1.2]

This pathway is Nucleotide excision repair - Sphaerotilus microaerophilus.
KEGG pathway smio03420
Class: Genetic Information Processing > Replication and repair

Nucleotide excision repair (NER) is a mechanism to recognize and repair bulky DNA damage caused by compounds, environmental carcinogens, and exposure to UV-light. In humans hereditary defects in the NER pathway are linked to at least three diseases: xeroderma pigmentosum (XP), Cockayne syndrome (CS), and trichothiodystrophy (TTD). The repair of damaged DNA involves at least 30 polypeptides within two different sub-pathways of NER known as transcription-coupled repair (TCR-NER) and global genome repair (GGR-NER). TCR refers to the expedited repair of lesions located in the actively transcribed strand of genes by RNA polymerase II (RNAP II). In GGR-NER the first step of damage recognition involves XPC-hHR23B complex together with XPE complex (in prokaryotes, uvrAB complex). The following steps of GGR-NER and TCR-NER are similar.
